Complex: Predicted complex HBD-PCDH20-RYK-SLAMF8 and others
Organism: Homo sapiens
Complex Portal accession: CPX-17873

Components:
- HBD (Hemoglobin subunit delta, UniProt P02042)
- RYK (Inactive tyrosine-protein kinase RYK, UniProt P34925)
- PCDH20 (Protocadherin-20, UniProt Q8N6Y1)
- ULBP2 (UL16-binding protein 2, UniProt Q9BZM5)
- SLAMF8 (SLAM family member 8, UniProt Q9P0V8)

hu.MAP: huMAP3_10566.1
Evidence: machine learning method evidence used in automatic assertion (ECO:0008004)